Organism: Xiphorhynchus elegans. Proteins placed by automatic annotation (unreviewed entries).

Sub-pathway: AMP from 3',5'-cyclic AMP
Step 1 of 1: 3',5'-cyclic-AMP phosphodiesterase (EC 3.1.4.53). Genes: Pde8b (XIPELE_R02876, A0A7L3P2A5), Pde4d_1 (XIPELE_R04738, A0A7L3PW18)
  3',5'-cyclic AMP + H2O = AMP + H(+) [RHEA:25277]

Pathway: 3',5'-cyclic AMP degradation (purine metabolism) in Xiphorhynchus elegans.
